L-asparagine biosynthesis in Nothoprocta ornata

Class: Amino-acid biosynthesis. Proteins placed by automatic annotation (unreviewed entries).

Sub-pathway: L-asparagine from L-aspartate (L-Gln route)
Step 1 of 1: asparagine synthase (glutamine-hydrolyzing) (EC 6.3.5.4). Genes: Asns (NOTORN_R07757, A0A7K7ALP4)
  L-aspartate + L-glutamine + ATP + H2O = L-asparagine + L-glutamate + AMP + diphosphate + H(+) [RHEA:12228]
